Organism: Legionella jordanis. Proteins placed by automatic annotation (unreviewed entries).

Sub-pathway: L-histidine from 5-phospho-alpha-D-ribose 1-diphosphate
Step 1 of 9: ATP phosphoribosyltransferase (EC 2.4.2.17). Genes: hisG (Ljor_1280, A0A0W0VA15)
  1-(5-phospho-beta-D-ribosyl)-ATP + diphosphate = 5-phospho-alpha-D-ribose 1-diphosphate + ATP [RHEA:18473]
Step 3 of 9: phosphoribosyl-AMP cyclohydrolase (EC 3.5.4.19); phosphoribosyl-ATP diphosphatase (EC 3.6.1.31). Genes: hisI (Ljor_1273, A0A0W0V9X9)
  1-(5-phospho-beta-D-ribosyl)-5'-AMP + H2O = 1-(5-phospho-beta-D-ribosyl)-5-[(5-phospho-beta-D-ribosylamino)methylideneamino]imidazole-4-carboxamide [RHEA:20049]
  1-(5-phospho-beta-D-ribosyl)-ATP + H2O = 1-(5-phospho-beta-D-ribosyl)-5'-AMP + diphosphate + H(+) [RHEA:22828]
Step 4 of 9: 1-(5-phosphoribosyl)-5-[(5-phosphoribosylamino)methylideneamino]imidazole-4-carboxamide isomerase (EC 5.3.1.16). Genes: hisA (Ljor_1275, A0A0W0VBE7)
  1-(5-phospho-beta-D-ribosyl)-5-[(5-phospho-beta-D-ribosylamino)methylideneamino]imidazole-4-carboxamide = 5-[(5-phospho-1-deoxy-D-ribulos-1-ylimino)methylamino]-1-(5-phospho-beta-D-ribosyl)imidazole-4-carboxamide [RHEA:15469]
Step 5 of 9: imidazole glycerol-phosphate synthase (EC 4.3.2.10). Genes: hisF (Ljor_1274, A0A0W0VA34)
  5-[(5-phospho-1-deoxy-D-ribulos-1-ylimino)methylamino]-1-(5-phospho-beta-D-ribosyl)imidazole-4-carboxamide + L-glutamine = D-erythro-1-(imidazol-4-yl)glycerol 3-phosphate + 5-amino-1-(5-phospho-beta-D-ribosyl)imidazole-4-carboxamide + L-glutamate + H(+) [RHEA:24793]
Step 5 of 9: imidazole glycerol-phosphate synthase (EC 4.3.2.10); glutaminase (EC 3.5.1.2). Genes: hisH (Ljor_1276, A0A0W0VA44)
  5-[(5-phospho-1-deoxy-D-ribulos-1-ylimino)methylamino]-1-(5-phospho-beta-D-ribosyl)imidazole-4-carboxamide + L-glutamine = D-erythro-1-(imidazol-4-yl)glycerol 3-phosphate + 5-amino-1-(5-phospho-beta-D-ribosyl)imidazole-4-carboxamide + L-glutamate + H(+) [RHEA:24793]
  L-glutamine + H2O = L-glutamate + NH4(+) [RHEA:15889]
Step 6 of 9: imidazoleglycerol-phosphate dehydratase (EC 4.2.1.19); histidinol-phosphatase (EC 3.1.3.15). Genes: hisB (Ljor_1277, A0A0W0VA03)
  D-erythro-1-(imidazol-4-yl)glycerol 3-phosphate = 3-(imidazol-4-yl)-2-oxopropyl phosphate + H2O [RHEA:11040]
  L-histidinol phosphate + H2O = L-histidinol + phosphate [RHEA:14465]
Step 7 of 9: histidinol-phosphate transaminase (EC 2.6.1.9). Genes: hisC (Ljor_1278, A0A0W0VA17), hisC-2 (Ljor_2772, A0A0W0VED8)
  L-histidinol phosphate + 2-oxoglutarate = 3-(imidazol-4-yl)-2-oxopropyl phosphate + L-glutamate [RHEA:23744]
Step 9 of 9: histidinol dehydrogenase (EC 1.1.1.23). Genes: hisD (Ljor_1279, A0A0W0VAS3)
  L-histidinol + 2 NAD(+) + H2O = L-histidine + 2 NADH + 3 H(+) [RHEA:20641]

Pathway: L-histidine biosynthesis (amino-acid biosynthesis) in Legionella jordanis.
